L-threonine biosynthesis in Mariniphaga sediminis

Class: Amino-acid biosynthesis. Proteins placed by automatic annotation (unreviewed entries).

Sub-pathway: L-threonine from L-aspartate
Step 1 of 5: aspartate kinase (EC 2.7.2.4). Genes: D1164_16300 (A0A399D182), D1164_08060 (A0A399D4L0)
  L-aspartate + ATP = 4-phospho-L-aspartate + ADP [RHEA:23776]
Step 1 of 5: aspartate kinase (EC 2.7.2.4); homoserine dehydrogenase (EC 1.1.1.3). Genes: D1164_14780 (A0A399CYY1)
  L-aspartate + ATP = 4-phospho-L-aspartate + ADP [RHEA:23776]
  L-homoserine + NAD(+) = L-aspartate 4-semialdehyde + NADH + H(+) [RHEA:15757]
  L-homoserine + NADP(+) = L-aspartate 4-semialdehyde + NADPH + H(+) [RHEA:15761]
Step 2 of 5: aspartate-semialdehyde dehydrogenase (EC 1.2.1.11). Genes: asd (D1164_07065, A0A399D368)
  L-aspartate 4-semialdehyde + phosphate + NADP(+) = 4-phospho-L-aspartate + NADPH + H(+) [RHEA:24284]
Step 5 of 5: threonine synthase (EC 4.2.3.1). Genes: D1164_14190 (A0A399CXV4)
  O-phospho-L-homoserine + H2O = L-threonine + phosphate [RHEA:10840]
